Organism: Chitinophaga arvensicola. Proteins placed by automatic annotation (unreviewed entries).

Sub-pathway: adenosylcobalamin from cob(II)yrinate a,c-diamide
Step 2 of 7: corrinoid adenosyltransferase (EC 2.5.1.17). Genes: SAMN04488122_6381 (A0A1I0SD49)
  2 cob(II)yrinate a,c diamide + reduced [electron-transfer flavoprotein] + 2 ATP = 2 adenosylcob(III)yrinate a,c-diamide + 2 triphosphate + oxidized [electron-transfer flavoprotein] + 3 H(+) [RHEA:11528]
  2 cob(II)alamin + reduced [electron-transfer flavoprotein] + 2 ATP = 2 adenosylcob(III)alamin + 2 triphosphate + oxidized [electron-transfer flavoprotein] + 3 H(+) [RHEA:28671]
Step 5 of 7: adenosylcobinamide-phosphate guanylyltransferase (EC 2.7.7.62); adenosylcobinamide kinase (EC 2.7.1.156). Genes: SAMN04488122_0271 (A0A1I0NMR7)
  adenosylcob(III)inamide phosphate + GTP + H(+) = adenosylcob(III)inamide-GDP + diphosphate [RHEA:22712]
  adenosylcob(III)inamide + GTP = adenosylcob(III)inamide phosphate + GDP + H(+) [RHEA:15765]
  adenosylcob(III)inamide + ATP = adenosylcob(III)inamide phosphate + ADP + H(+) [RHEA:15769]
Step 7 of 7: adenosylcobinamide-GDP ribazoletransferase (EC 2.7.8.26). Genes: cobS (SAMN04488122_0273, A0A1I0NN90)
  alpha-ribazole 5'-phosphate + adenosylcob(III)inamide-GDP = adenosylcob(III)alamin 5'-phosphate + GMP + H(+) [RHEA:23560]
  alpha-ribazole + adenosylcob(III)inamide-GDP = adenosylcob(III)alamin + GMP + H(+) [RHEA:16049]

Not placed at a step:
Other members. Genes: cobQ (SAMN04488122_6767, A0A1I0SDZ6), cobD (SAMN04488122_6765, A0A1I0SE18)

Pathway: adenosylcobalamin biosynthesis (cofactor biosynthesis) in Chitinophaga arvensicola.
